Cytokinins-O-glucoside biosynthesis

Organism: Coffea canephora
Source: Plant Reactome R-CCN-1119473; GO: cytokinin biosynthetic process (GO:0009691)

Inferred computationally, by protein orthology, from the curated rice pathway; names of forms and residue numbers follow that pathway's proteins.

Parent pathway: Hormone signaling, transport, and metabolism

Steps (the source gives no order):

Step 1: trans-zeatin+UDP-D-glucose->trans-zeatin-O-glucoside+UDP
Inputs: trans-zeatin + UDP-Glc
Outputs: trans-zeatin-O-glucoside + UDP
Compartment: cytosol
Catalysed by: Trans-zeatin O-beta-D-glucosyltransferase, trans-zeatin O-beta-D-glucosyltransferase activity (EC 2.4.1.203)
Where:
  UDP-Glc = UDP-alpha-D-glucose(2-)
  Trans-zeatin O-beta-D-glucosyltransferase = any of Homologues of UDP-glucoronosyl and UDP-glucosyl transferase domain containing protein (LOC_OS07G13770.1), Homologues of cytokinin-N-glucosyltransferase (LOC_OS07G13800.1), Homologues of cytokinin-N-glucosyltransferase 1 (LOC_OS07G13634.1), GSCOC_T00040100001, GSCOC_T00042986001
  Homologues of UDP-glucoronosyl and UDP-glucosyl transferase domain containing protein (LOC_OS07G13770.1) = any of GSCOC_T00023821001, GSCOC_T00020749001, GSCOC_T00030945001, GSCOC_T00025467001, GSCOC_T00025463001, GSCOC_T00028327001, GSCOC_T00025473001, GSCOC_T00030034001, GSCOC_T00030949001
  Homologues of cytokinin-N-glucosyltransferase (LOC_OS07G13800.1) = any of GSCOC_T00023821001, GSCOC_T00025462001, GSCOC_T00020749001, GSCOC_T00030945001, GSCOC_T00025467001, GSCOC_T00025463001, GSCOC_T00028327001, GSCOC_T00025473001, GSCOC_T00030034001, GSCOC_T00030949001
  Homologues of cytokinin-N-glucosyltransferase 1 (LOC_OS07G13634.1) = any of GSCOC_T00023821001, GSCOC_T00025462001, GSCOC_T00020749001, GSCOC_T00030945001, GSCOC_T00025487001, GSCOC_T00025467001, GSCOC_T00025463001, GSCOC_T00028327001, GSCOC_T00025473001, GSCOC_T00030034001, GSCOC_T00030949001

Step 2: dihydrozeatin+UDP-D-glucose->dihydrozeatin-O-glucoside+UDP
Inputs: dihydrozeatin + UDP-Glc
Outputs: dihydrozeatin-O-glucoside + UDP
Compartment: cytosol
Catalysed by: Trans-zeatin O-beta-D-glucosyltransferase, glycosyltransferase activity (EC 2.4)

Step 3: cis-zeatin+UDP-D-glucose->cis-zeatin-O-glucoside+UDP
Inputs: cis-zeatin + UDP-Glc
Outputs: cis-zeatin-O-glucoside + UDP
Compartment: cytosol
Catalysed by: Cis-zeatin O-beta-D-glucosyltransferase, cis-zeatin O-beta-D-glucosyltransferase activity (EC 2.4.1.215)
Where:
  Cis-zeatin O-beta-D-glucosyltransferase = any of Homologues of cytokinin-N-glucosyltransferase (LOC_OS07G13800.1), GSCOC_T00040100001, GSCOC_T00042986001

Step 4: dihydrozeatin-9-N-glucoside+UDP-D-glucose->dihydrozeatin-9-N-glucoside-O-glucoside+UDP
Inputs: dihydrozeatin-9-N-glucoside + UDP-Glc
Outputs: dihydrozeatin-9-N-glucoside-O-glucoside + UDP
Compartment: cytosol
Catalysed by: Trans-zeatin O-beta-D-glucosyltransferase, glycosyltransferase activity (EC 2.4)
Where:
  dihydrozeatin-9-N-glucoside = 9-(alpha-D-glucosyl)dihydrozeatin

Members (13): GSCOC_T00020749001, GSCOC_T00023821001, GSCOC_T00025462001, GSCOC_T00025463001, GSCOC_T00025467001, GSCOC_T00025473001, GSCOC_T00025487001, GSCOC_T00028327001, GSCOC_T00030034001, GSCOC_T00030945001, GSCOC_T00030949001, GSCOC_T00040100001, GSCOC_T00042986001